RNA processing > messenger ribonucleoparticle (mRNP) export > TREX/THO mRNP trafficking complex > THO subcomplex > component THOC7
Actinidia chinensis, MapMan bin assignment (PLAZA 5.0)

Identifier: 16.10.1.1.6
Parent bin: RNA processing > messenger ribonucleoparticle (mRNP) export > TREX/THO mRNP trafficking complex > THO subcomplex

Genes assigned to this bin (2):
- Actinidia07010
- Actinidia24488
